One subsystem of EMBL GEMs Chitinilyticum litopenaei DSM 21440, a genome-scale metabolic model of Chitinilyticum litopenaei DSM 21440: 18 reactions and 26 genes.
The model file names no subsystems; reactions are grouped by the subsystem or pathway that their identifiers have in BiGG, VMH, KEGG or MetaCyc, so a group may be only a fragment of its pathway.

reaction | equation | compartment | EC | gene rule | PMID
Enolase | D-Glycerate 2-phosphate ⇌ H2O + Phosphoenolpyruvate | cytosol | 4.2.1.11 | WP_028454447.1 | -
Pyruvate kinase | ADP + H+ + Phosphoenolpyruvate → ATP + Pyruvate | cytosol | 2.7.1.40 | WP_028454256.1 or WP_028454443.1 | -
Pyruvate dehydrogenase | Coenzyme A + Nicotinamide adenine dinucleotide + Pyruvate → Acetyl-CoA + CO2 + Nicotinamide adenine dinucleotide - reduced | cytosol | 2.3.1.12 | WP_028455495.1 and WP_028455496.1 and WP_028456109.1 | -
Phosphoenolpyruvate synthase | ATP + H2O + Pyruvate → AMP + 2 H+ + Phosphoenolpyruvate + Phosphate | cytosol | 2.7.9.2 | WP_028454394.1 or WP_028455386.1 | -
Fructose-bisphosphate aldolase | D-Fructose 1,6-bisphosphate ⇌ Dihydroxyacetone phosphate + Glyceraldehyde 3-phosphate | cytosol | 4.1.2.13 | WP_081686884.1 | -
Triose-phosphate isomerase | Dihydroxyacetone phosphate ⇌ Glyceraldehyde 3-phosphate | cytosol | 5.3.1.1 | WP_028454173.1 or WP_028455079.1 or WP_051304833.1 | -
Glyceraldehyde-3-phosphate dehydrogenase | Glyceraldehyde 3-phosphate + Nicotinamide adenine dinucleotide + Phosphate ⇌ 3-Phospho-D-glyceroyl phosphate + H+ + Nicotinamide adenine dinucleotide - reduced | cytosol | 1.2.1.59 | WP_028455488.1 | -
Phosphoglycerate kinase | 3-Phospho-D-glycerate + ATP ⇌ 3-Phospho-D-glyceroyl phosphate + ADP | cytosol | 2.7.2.3 | WP_028455079.1 | -
Fructose-bisphosphatase | D-Fructose 1,6-bisphosphate + H2O → D-Fructose 6-phosphate + Phosphate | cytosol | 3.1.3.11 | WP_043649040.1 | -
Glucose-6-phosphate isomerase | D-Glucose 6-phosphate ⇌ D-Fructose 6-phosphate | cytosol | 5.3.1.9 | WP_028455494.1 | -
Glucose-6-phosphate phosphatase | D-Glucose 6-phosphate + H2O → D-Glucose + Phosphate | cytosol | 3.1.3.9 | WP_028454621.1 | -
Phosphoglycerate mutase | D-Glycerate 2-phosphate ⇌ 3-Phospho-D-glycerate | cytosol | 5.4.2.12 | WP_028455540.1 or WP_043649642.1 or WP_081686802.1 | -
1,4-alpha-glucan branching enzyme (glycogen -> bglycogen) | Glycogen → Branching glycogen | cytosol | 2.4.1.18 | WP_051304892.1 | -
Glycogen phosphorylase | Branching glycogen + Phosphate → D-Glucose 1-phosphate | cytosol | 2.4.1.1 | WP_028455774.1 | -
Glucose-1-phosphate adenylyltransferase | ATP + D-Glucose 1-phosphate + H+ → ADPglucose + Diphosphate | cytosol | 2.7.7.27 | WP_028455772.1 or WP_081686725.1 | -
Glycogen synthase (ADPGlc) | ADPglucose → ADP + Glycogen + H+ | cytosol | 2.4.1.21 | WP_028455773.1 or WP_028456720.1 | -
Glycogen phosphorylase | Glycogen + Phosphate → D-Glucose 1-phosphate | cytosol | - | WP_028455774.1 | -
Glycogen debranching enzyme (bglycogen -> glycogen) | Branching glycogen → Glycogen | cytosol | 2.4.1.18 | WP_051304893.1 | -

Subsystem: Glycolysis / Gluconeogenesis